ADP-L-glycero-beta-D-manno-heptose biosynthesis in Caviibacterium pharyngocola

Class: Nucleotide-sugar biosynthesis. Proteins placed by automatic annotation (unreviewed entries).

Sub-pathway: ADP-L-glycero-beta-D-manno-heptose from D-glycero-beta-D-manno-heptose 7-phosphate
Step 1 of 4: D-glycero-beta-D-manno-heptose-7-phosphate kinase (EC 2.7.1.167); D-glycero-beta-D-manno-heptose 1-phosphate adenylyltransferase (EC 2.7.7.70). Genes: hldE (CVP04_11015, A0A2M8RT72)
  D-glycero-beta-D-manno-heptose 7-phosphate + ATP = D-glycero-beta-D-manno-heptose 1,7-bisphosphate + ADP + H(+) [RHEA:27473]
  D-glycero-beta-D-manno-heptose 1-phosphate + ATP + H(+) = ADP-D-glycero-beta-D-manno-heptose + diphosphate [RHEA:27465]
Step 4 of 4: ADP-glyceromanno-heptose 6-epimerase (EC 5.1.3.20). Genes: hldD (CVP04_05060, A0A2M8RWH0)
  ADP-D-glycero-beta-D-manno-heptose = ADP-L-glycero-beta-D-manno-heptose [RHEA:17577]
